Organism: Naganishia liquefaciens. Proteins placed by automatic annotation (unreviewed entries).

Other members. Genes: NliqN6_6661 (A0A8H3U1U2)

Pathway: L-arabinan degradation (glycan metabolism) in Naganishia liquefaciens.
